Aromatic Compounds Degradation, B Ketoadipate pathway in Vibrio natriegens NBRC 15636 = ATCC 14048 = DSM 759
Subsystem of Vibrio-natriegens-ATCC_14048-M9 (27410/27410-2020-group-project-group-7_vibrio-natriegens), a genome-scale metabolic model of Vibrio natriegens NBRC 15636 = ATCC 14048 = DSM 759. It holds 13 reactions and 14 genes.
The model file names no subsystems; reactions are grouped by the subsystem or pathway that their identifiers have in BiGG, VMH, KEGG or MetaCyc, so a group may be only a fragment of its pathway.

reaction | equation | compartment | EC | gene rule | PMID
4 hydroxybenzoate NADPHoxygen oxidoreductase  3 hydroxylating | 4-Hydroxybenzoate + H+ + Nicotinamide adenine dinucleotide phosphate - reduced + O2 → H2O + Nicotinamide adenine dinucleotide phosphate + 3,4-Dihydroxybenzoate | cytosol | 1.14.13.33 | WP_020334249.1 | -
Protocatechuate 3 4 dioxygenase | O2 + 3,4-Dihydroxybenzoate → 2 H+ + Cis,cis-Butadiene-1,2,4-tricarboxylate | cytosol | 1.13.11.3 | WP_020335956.1 | -
MUCCY kt | H+ + Cis,cis-Butadiene-1,2,4-tricarboxylate → 4-Carboxymuconolactone | cytosol | 5.5.1.2 | - | -
4CMLCL kt | H+ + 4-Carboxymuconolactone → CO2 + 5-Oxo-4,5-dihydrofuran-2-acetate | cytosol | 4.1.1.44 | WP_174522158.1 | -
Mucolactone isomerase | Mucolactone ⇌ 5-Oxo-4,5-dihydrofuran-2-acetate | cytosol | 5.3.3.4 | WP_014233845.1 | -
3-oxoadipate enol-lactone hydrolase | H2O + 5-Oxo-4,5-dihydrofuran-2-acetate → H+ + 3-Oxoadipate | cytosol | 3.1.1.24 | WP_014231330.1 or WP_020334201.1 | -
3-oxoadipate CoA-transferase | Succinyl-CoA + 3-Oxoadipate → 3-Oxoadipyl-CoA + Succinate | cytosol | 2.8.3.6 | - | -
Benzoate 1,2-dioxygenase | H+ + Nicotinamide adenine dinucleotide - reduced + O2 + Benzoate → Nicotinamide adenine dinucleotide + Cis-1,2-Dihydroxycyclohexa-3,5-diene-1-carboxylate | cytosol | 1.14.12.10 | (WP_020334208.1 and WP_020334209.1) or (WP_020334207.1 and WP_020334208.1 and WP_020334209.1) | -
1,2-dihydrodihydroxybenzoate dehydrogenase | Nicotinamide adenine dinucleotide + Cis-1,2-Dihydroxycyclohexa-3,5-diene-1-carboxylate → CO2 + Nicotinamide adenine dinucleotide - reduced + Catechol | cytosol | 1.3.1.25 | WP_020334210.1 | -
Catechol 1,2-dioxygenase; | O2 + Catechol → 2 H+ + Cis,cis-Muconate | cytosol | 1.13.11.1 | WP_020334206.1 | -
Muconate cycloisomerase | H+ + Cis,cis-Muconate ⇌ Mucolactone | cytosol | 5.5.1.1 | WP_020334205.1 | -
Dehydroshikimate dehydratase | 3-Dehydroshikimate → H2O + 3,4-Dihydroxybenzoate | cytosol | 4.2.1.118 | WP_020334238.1 | -
Vanillateoxygen oxidoreductase  demethylating | H+ + Nicotinamide adenine dinucleotide - reduced + O2 + Vanillate → Formaldehyde + H2O + Nicotinamide adenine dinucleotide + 3,4-Dihydroxybenzoate | cytosol | 1.14.13.82 | WP_020335375.1 | -